A KEGG organism pathway
Organism: Pirellula sp. SH-Sr6A (Prokaryotes > Bacteria > Planctomycetota > Pirellula)
Derived from the reference map by orthology, which does not show that the pathway is active here.

Reaction sequence 1:
(1) 3-Phospho-D-glycerate <=> 3-Phosphonooxypyruvate. 3-Phospho-D-glycerate + NAD+ <=> 3-Phosphonooxypyruvate + NADH + H+ (R01513, EC 1.1.1.95). Catalysed by D-3-phosphoglycerate dehydrogenase / 2-oxoglutarate reductase: serA (VN12_14890).
(2) 3-Phosphonooxypyruvate <=> O-Phospho-L-serine. O-Phospho-L-serine + 2-Oxoglutarate <=> 3-Phosphonooxypyruvate + L-Glutamate (R04173, EC 2.6.1.52). Catalysed by phosphoserine aminotransferase: serC (VN12_14895).
(3) O-Phospho-L-serine => L-Serine. O-Phospho-L-serine + H2O <=> L-Serine + Orthophosphate (R00582, EC 3.1.3.3). Catalysed by phosphoserine phosphatase: serB (VN12_27095).

Reaction sequence 2:
(1) Glycine + Lipoylprotein <=> [Protein]-S8-aminomethyldihydrolipoyllysine + CO2 (R03425, EC 1.4.4.2). Catalysed by glycine cleavage system P protein (glycine dehydrogenase): gcvP (VN12_12530).
(2) [Protein]-S8-aminomethyldihydrolipoyllysine + Tetrahydrofolate <=> Dihydrolipoylprotein + 5,10-Methylenetetrahydrofolate + Ammonia (R04125, EC 2.1.2.10). Catalysed by glycine cleavage system T protein (aminomethyltransferase): gcvT (VN12_04630).
(3) Dihydrolipoylprotein => Lipoylprotein. Dihydrolipoylprotein + NAD+ <=> Lipoylprotein + NADH + H+ (R03815, EC 1.8.1.4). Catalysed by dihydrolipoyl dehydrogenase: lpdA (VN12_08960), lpd (VN12_09535).
(4) From the substrate of step 2: Glycine + Tetrahydrofolate => Ammonia + 5,10-Methylenetetrahydrofolate. Glycine + Tetrahydrofolate + NAD+ <=> 5,10-Methylenetetrahydrofolate + Ammonia + CO2 + NADH + H+ (R01221, EC 1.4.1.27). Catalysed by glycine cleavage system P protein (glycine dehydrogenase): gcvP; dihydrolipoyl dehydrogenase: lpdA, lpd; glycine cleavage system T protein (aminomethyltransferase): gcvT; glycine cleavage system H protein: gcvH_1 (VN12_04625), gcvH_2 (VN12_17110).

Reaction sequence 3 (genes listed for only part of it):
(1) L-Aspartate => 4-Phospho-L-aspartate. ATP + L-Aspartate <=> ADP + 4-Phospho-L-aspartate (R00480, EC 2.7.2.4). Catalysed by aspartate kinase: lysC (VN12_00780).
(2) 4-Phospho-L-aspartate => L-Aspartate 4-semialdehyde. L-Aspartate 4-semialdehyde + Orthophosphate + NADP+ <=> 4-Phospho-L-aspartate + NADPH + H+ (R02291, EC 1.2.1.11). Catalysed by aspartate-semialdehyde dehydrogenase: asd (VN12_17000).
(3) L-Aspartate 4-semialdehyde <=> L-Homoserine. L-Homoserine + NAD+ <=> L-Aspartate 4-semialdehyde + NADH + H+ (R01773, EC 1.1.1.3). Catalysed by homoserine dehydrogenase: hom (VN12_21010). Alternatively: L-Homoserine + NADP+ <=> L-Aspartate 4-semialdehyde + NADPH + H+ (R01775, EC 1.1.1.3). Catalysed by homoserine dehydrogenase: hom.
(4) L-Homoserine => O-Phospho-L-homoserine. Reaction R01771. No gene is listed for this step.
(5) O-Phospho-L-homoserine => L-Threonine. O-Phospho-L-homoserine + H2O <=> L-Threonine + Orthophosphate (R01466, EC 4.2.3.1). Catalysed by threonine synthase: thrC (VN12_07680).

Further reactions:
Glycine <=> L-Serine. 5,10-Methylenetetrahydrofolate + Glycine + H2O <=> Tetrahydrofolate + L-Serine (R00945, EC 2.1.2.1). Catalysed by glycine hydroxymethyltransferase: glyA (VN12_00035).
L-Serine => Pyruvate. L-Serine <=> Pyruvate + Ammonia (R00220, EC 4.3.1.17, 4.3.1.19). Catalysed by L-serine dehydratase: sdaA_1 (VN12_09445), sdaA_2 (VN12_09450); threonine dehydratase: ilvA (VN12_02930).
L-Cystathionine <=> L-Cysteine. L-Cystathionine + H2O <=> L-Cysteine + Ammonia + 2-Oxobutanoate (R01001, EC 4.4.1.1). Catalysed by cystathionine gamma-lyase: metC_2 (VN12_17070).
L-Threonine <=> Glycine. L-Threonine <=> Glycine + Acetaldehyde (R00751, EC 4.1.2.48). Catalysed by threonine aldolase: ltaE (VN12_16745).
Glycine <=> L-2-Amino-3-oxobutanoic acid. Acetyl-CoA + Glycine <=> CoA + L-2-Amino-3-oxobutanoic acid (R00371, EC 2.3.1.29). Catalysed by glycine C-acetyltransferase: kbl (VN12_17670).
Aminoacetone => Methylglyoxal. Aminoacetone + H2O + Oxygen <=> Methylglyoxal + Ammonia + Hydrogen peroxide (R02529, EC 1.4.3.4). Catalysed by monoamine oxidase: puo_2 (VN12_15485).
Glycine <=> L-Allothreonine. L-Allothreonine <=> Glycine + Acetaldehyde (R06171, EC 4.1.2.48). Catalysed by threonine aldolase: ltaE.
L-Threonine => 2-Oxobutanoate. L-Threonine <=> 2-Oxobutanoate + Ammonia (R00996, EC 4.3.1.19). Catalysed by threonine dehydratase: ilvA.
L-Threonine => L-2-Amino-3-oxobutanoic acid. L-Threonine + NAD+ <=> L-2-Amino-3-oxobutanoic acid + NADH + H+ (R01465, EC 1.1.1.103). Catalysed by threonine 3-dehydrogenase: tdh (VN12_14175).
L-Serine => L-Tryptophan. L-Serine + Indoleglycerol phosphate <=> L-Tryptophan + D-Glyceraldehyde 3-phosphate + H2O (R02722, EC 4.2.1.20). Catalysed by tryptophan synthase alpha chain: trpA (VN12_18265); tryptophan synthase beta chain: trpB (VN12_18260).
D-Glycerate => 2-Phospho-D-glycerate. D-Glycerate + ATP <=> 2-Phospho-D-glycerate + ADP (R08572, EC 2.7.1.165). Catalysed by glycerate 2-kinase: ttuD (VN12_17225).
2-Phospho-D-glycerate <=> 3-Phospho-D-glycerate (R01518, EC 5.4.2.11, 5.4.2.12). Catalysed by 2,3-bisphosphoglycerate-dependent phosphoglycerate mutase: VN12_22025; 2,3-bisphosphoglycerate-independent phosphoglycerate mutase: VN12_07940, VN12_21015.

This pathway is Glycine, serine and threonine metabolism - Pirellula sp. SH-Sr6A.
KEGG pathway pir00260
Class: Metabolism > Amino acid metabolism

Serine is derived from 3-phospho-D-glycerate, an intermediate of glycolysis, and glycine is derived from serine. Threonine is an essential amino acid, which animals cannot synthesize. In bacteria and plants, threonine is derived from aspartate.

Modules complete in this genome:
Serine biosynthesis, glycerate-3P => serine (M00020)
Glycine cleavage system (M00621)
